A KEGG organism pathway
Organism: Bos javanicus (banteng) (Eukaryotes > Animals > Mammals > Artiodactyla)
Genes are placed on KEGG's reference pathway by orthology. The organism may not use every step.
Only part of this genome's gene assignments is listed here.

[Reaction sequence 1 (genes listed for only part of it)]
1. Heparan sulfate <=> (GlcA)2 (GlcN)1 (GlcNAc)1 (LIdoA)1 (S)4. Heparan sulfate + H2O <=> Heparan sulfate + G13034 (R07811, EC 3.2.1.166, 3.2.1.-). Catalysed by heparanase: HPSE (133249791); heparanase 2: HPSE2 (133239266).
2. (GlcA)2 (GlcN)1 (GlcNAc)1 (LIdoA)1 (S)4 => (GlcA)2 (GlcN)1 (GlcNAc)1 (LIdoA)1 (S)3. G13034 + H2O <=> G13035 + Sulfate (R07812, EC 3.1.6.13). Catalysed by iduronate 2-sulfatase: IDS (133242497).
3. (GlcA)2 (GlcN)1 (GlcNAc)1 (LIdoA)1 (S)3 => (GlcA)2 (GlcN)1 (GlcNAc)1 (S)3. G13035 + H2O <=> G13036 + L-Iduronic acid (R07813, EC 3.2.1.76). Catalysed by L-iduronidase: IDUA (133249946).
4. (GlcA)2 (GlcN)1 (GlcNAc)1 (S)3 => (GlcA)2 (GlcN)1 (GlcNAc)1 (S)2. Reaction R07814.
5. (GlcA)2 (GlcN)1 (GlcNAc)1 (S)2 => (GlcA)2 (GlcNAc)2 (S)2. Acetyl-CoA + G13037 <=> CoA + G13038 (R07815, EC 2.3.1.78). Catalysed by heparan-alpha-glucosaminide N-acetyltransferase: HGSNAT (133240069).
6. (GlcA)2 (GlcNAc)2 (S)2 => (GlcA)2 (GlcNAc)1 (S)2. G13038 + H2O <=> G13039 + N-Acetyl-D-glucosamine (R07816, EC 3.2.1.50). Catalysed by alpha-N-acetylglucosaminidase: NAGLU (133232459).
7. (GlcA)2 (GlcNAc)1 (S)2 => (GlcA)2 (GlcNAc)1 (S)1. Reaction R07817.
8. (GlcA)2 (GlcNAc)1 (S)1 => (GlcA)1 (GlcNAc)1 (S)1. G13040 + H2O <=> G09660 + D-Glucuronate (R07818, EC 3.2.1.31). Catalysed by beta-glucuronidase: GUSB (133238557).
9. (GlcA)1 (GlcNAc)1 (S)1 => (GlcA)1 (GlcNAc)1. G09660 + H2O <=> G02632 + Sulfate (R07819, EC 3.1.6.14). Catalysed by N-acetylglucosamine-6-sulfatase: GNS (133247599).

[Reaction sequence 2 (genes listed for only part of it)]
1. Keratan sulfate => (Gal)2 (GlcNAc)2 (S)3. Reaction R07805.
2. (Gal)2 (GlcNAc)2 (S)3 => (Gal)2 (GlcNAc)2 (S)2. G01945 + H2O <=> G01977 + Sulfate (R07806, EC 3.1.6.4). Catalysed by N-acetylgalactosamine-6-sulfatase: GALNS (133230100).
3. (Gal)2 (GlcNAc)2 (S)2 => (Gal)1 (GlcNAc)2 (S)2. G01977 + H2O <=> G13073 + D-Galactose (R07807, EC 3.2.1.23). Catalysed by beta-galactosidase: GLB1 (133235019).
4. (Gal)1 (GlcNAc)2 (S)2 => (Gal)1 (GlcNAc)2 (S)1. G13073 + H2O <=> G13074 + Sulfate (R07808, EC 3.1.6.14). Catalysed by N-acetylglucosamine-6-sulfatase: GNS.
5. (Gal)1 (GlcNAc)2 (S)1 => (Gal)1 (GlcNAc)1 (S)1. Reaction R07809.

[Further reactions]
- (GalNAc)2 (GlcA)1 (LIdoA)1 (S)3 => (GalNAc)2 (GlcA)1 (LIdoA)1 (S)2. G13041 + H2O <=> G13042 + Sulfate (R07821, EC 3.1.6.13). Catalysed by iduronate 2-sulfatase: IDS.
- (GalNAc)2 (GlcA)1 (LIdoA)1 (S)2 => (GalNAc)2 (GlcA)1 (S)2. G13042 + H2O <=> G12336 + L-Iduronic acid (R07822, EC 3.2.1.76). Catalysed by L-iduronidase: IDUA.
- (GlcA)2 (GlcNAc)2 => (GlcA)1 (GlcNAc)2. G00526 + H2O <=> G00711 + D-Glucuronate (R10830, EC 3.2.1.31). Catalysed by beta-glucuronidase: GUSB.

This pathway is Glycosaminoglycan degradation - Bos javanicus (banteng).
KEGG pathway bjv00531
Class: Metabolism > Glycan biosynthesis and metabolism
